# RNA degradation - Limihaloglobus sulfuriphilus
KEGG pathway pbas03018
Organism: Limihaloglobus sulfuriphilus (Prokaryotes > Bacteria > Planctomycetota > Limihaloglobus)
Derived from the reference map by orthology, which does not show that the pathway is active here.
Only part of this genome's gene assignments is listed here.
Class: Genetic Information Processing > Folding, sorting and degradation

[Genes]
- pfp_1 (SMSP2_00302): Pyrophosphate--fructose 6-phosphate 1-phosphotransferase [K00850; EC 2.7.1.11]
- pnp (SMSP2_02966): Polyribonucleotide nucleotidyltransferase [K00962; EC 2.7.7.8]
- cca (SMSP2_02146): CCA-adding enzyme [K00970; EC 2.7.7.19]
- eno (SMSP2_02611): Enolase [K01689; EC 4.2.1.11]
- rho (SMSP2_00297): transcription termination factor Rho [K03628]
- recQ_1 (SMSP2_02213): ATP-dependent DNA helicase RecQ [K03654; EC 5.6.2.4]
- recQ_2 (SMSP2_02673): ATP-dependent DNA helicase RecQ [K03654; EC 5.6.2.4]
- dnaK_1 (SMSP2_01279): molecular chaperone DnaK [K04043]
- dnaK_2 (SMSP2_02206): molecular chaperone DnaK [K04043]
- groL_1 (SMSP2_00258): Stress protein H5 [K04077; EC 5.6.1.7]
- groL_2 (SMSP2_00260): Stress protein H5 [K04077; EC 5.6.1.7]
- groL_3 (SMSP2_02344): Stress protein H5 [K04077; EC 5.6.1.7]
- rne (SMSP2_02253): Ribonuclease E [K08300; EC 3.1.26.12]
- rhlE (SMSP2_02864): ATP-dependent RNA helicase RhlE [K11927; EC 5.6.2.7]
- rnr (SMSP2_00223): Ribonuclease R [K12573; EC 3.1.13.1]
- rny (SMSP2_02148): ribonucrease Y [K18682; EC 3.1.-.-]
